3',5'-cyclic AMP degradation in Catagonus wagneri

Class: Purine metabolism. Proteins placed by automatic annotation (unreviewed entries).

Sub-pathway: AMP from 3',5'-cyclic AMP
Step 1 of 1: 3',5'-cyclic-AMP phosphodiesterase (EC 3.1.4.53). Genes: PDE4D (A0A8C3VNX9), PDE4A (A0A8C3VQJ2), PDE4B (A0A8C3W7Z5), PDE8B (A0A8C3WGY3), PDE4C (A0A8C3X474)
  3',5'-cyclic AMP + H2O = AMP + H(+) [RHEA:25277]

Not placed at a step:
Other members. Genes: PDE8A (A0A8C3WMJ7)
